Alanine, aspartate and glutamate metabolism - Pseudomonas asturiensis
KEGG pathway past00250
Organism: Pseudomonas asturiensis (Prokaryotes > Bacteria > other Gammaproteobacteria > Pseudomonas)
Projected from a reference pathway through KEGG orthologs, so not all of it need apply to this organism.
Class: Metabolism > Amino acid metabolism

## GABA (gamma-Aminobutyrate) shunt (module M00027, partly present)
(1) L-Glutamate => 4-Aminobutanoate. Reaction R00261. No gene is listed for this step.
(2) 4-Aminobutanoate <=> Succinate semialdehyde. 4-Aminobutanoate + 2-Oxoglutarate <=> Succinate semialdehyde + L-Glutamate (R01648, EC 2.6.1.19). Catalysed by 4-aminobutyrate aminotransferase / (S)-3-amino-2-methylpropionate transaminase / 5-aminovalerate transaminase: gabT (N015_02265); 5-aminovalerate/4-aminobutyrate aminotransferase: gabT (N015_02355).
(3) Succinate semialdehyde => Succinate. Succinate semialdehyde + NAD+ + H2O <=> Succinate + NADH + H+ (R00713, EC 1.2.1.16, 1.2.1.24). Catalysed by succinate-semialdehyde dehydrogenase / glutarate-semialdehyde dehydrogenase: N015_25440, gabD (N015_02350), N015_14860; succinate-semialdehyde dehydrogenase: N015_14955. Alternatively: Succinate semialdehyde + NADP+ + H2O <=> Succinate + NADPH + H+ (R00714, EC 1.2.1.16, 1.2.1.79). Catalysed by succinate-semialdehyde dehydrogenase / glutarate-semialdehyde dehydrogenase: N015_25440, gabD, N015_14860; succinate-semialdehyde dehydrogenase: N015_14955.

## Further reactions
* L-Glutamate <=> Ammonia + 2-Oxoglutarate. L-Glutamate + NAD+ + H2O <=> 2-Oxoglutarate + Ammonia + NADH + H+ (R00243, EC 1.4.1.2). Catalysed by glutamate dehydrogenase: N015_09115.
* L-Glutamate <=> Ammonia + 2-Oxoglutarate. L-Glutamate + NADP+ + H2O <=> 2-Oxoglutarate + Ammonia + NADPH + H+ (R00248, EC 1.4.1.13). Catalysed by glutamate synthase (NADPH) large chain: gltB (N015_24960); glutamate synthase (NADPH) small chain: N015_24955.
* L-Glutamine + 2-Oxoglutarate => L-Glutamate. 2 L-Glutamate + NADP+ <=> L-Glutamine + 2-Oxoglutarate + NADPH + H+ (R00114, EC 1.4.1.13). Catalysed by glutamate synthase (NADPH) large chain: gltB; glutamate synthase (NADPH) small chain: N015_24955.
* L-Glutamate => L-Glutamine. ATP + L-Glutamate + Ammonia <=> ADP + Orthophosphate + L-Glutamine (R00253, EC 6.3.1.2). Catalysed by glutamine synthetase: N015_25430, N015_25435, glnT (N015_15665), N015_15790, N015_18235, N015_25025.
* L-Glutamine => Ammonia + L-Glutamate. L-Glutamine + H2O <=> L-Glutamate + Ammonia (R00256, EC 3.5.1.2, 6.3.5.5). Catalysed by glutaminase: glsB (N015_15550); carbamoyl-phosphate synthase large subunit: carB (N015_04905); carbamoyl-phosphate synthase small subunit: carA (N015_04900).
* L-Glutamine => Carbamoyl phosphate. 2 ATP + L-Glutamine + HCO3- + H2O <=> 2 ADP + Orthophosphate + L-Glutamate + Carbamoyl phosphate (R00575, EC 6.3.5.5). Catalysed by carbamoyl-phosphate synthase large subunit: carB; carbamoyl-phosphate synthase small subunit: carA.
* 2-Oxoglutaramate => 2-Oxoglutarate. 2-Oxoglutaramate + H2O <=> 2-Oxoglutarate + Ammonia (R00269, EC 3.5.1.3). Catalysed by omega-amidase: N015_06845.
* L-Glutamine => D-Glucosamine 6-phosphate. L-Glutamine + D-Fructose 6-phosphate <=> L-Glutamate + D-Glucosamine 6-phosphate (R00768, EC 2.6.1.16). Catalysed by glutamine---fructose-6-phosphate transaminase (isomerizing): glmS (N015_00890).
* L-Glutamine => 5-Phosphoribosylamine. 5-Phosphoribosylamine + Diphosphate + L-Glutamate <=> L-Glutamine + 5-Phospho-alpha-D-ribose 1-diphosphate + H2O (R01072, EC 2.4.2.14). Catalysed by amidophosphoribosyltransferase: purF (N015_08850).
* (S)-1-Pyrroline-5-carboxylate <=> L-Glutamate. (S)-1-Pyrroline-5-carboxylate + NAD+ + 2 H2O <=> L-Glutamate + NADH + H+ (R00707, EC 1.2.1.88). Catalysed by RHH-type transcriptional regulator, proline utilization regulon repressor / proline dehydrogenase / delta 1-pyrroline-5-carboxylate dehydrogenase: putA (N015_02985).
* (S)-1-Pyrroline-5-carboxylate <=> L-Glutamate. (S)-1-Pyrroline-5-carboxylate + NADP+ + 2 H2O <=> L-Glutamate + NADPH + H+ (R00708, EC 1.2.1.88). Catalysed by RHH-type transcriptional regulator, proline utilization regulon repressor / proline dehydrogenase / delta 1-pyrroline-5-carboxylate dehydrogenase: putA.
* L-Alanine <=> Pyruvate. L-Alanine + 2-Oxoglutarate <=> Pyruvate + L-Glutamate (R00258, EC 2.6.1.2). Catalysed by alanine-synthesizing transaminase: N015_19095.
* 2-Oxosuccinamate => Oxaloacetate. 2-Oxosuccinamate + H2O <=> Oxaloacetate + Ammonia (R00348, EC 3.5.1.3). Catalysed by omega-amidase: N015_06845.
* L-Aspartate <=> Oxaloacetate. L-Aspartate + 2-Oxoglutarate <=> Oxaloacetate + L-Glutamate (R00355, EC 2.6.1.1). Catalysed by aspartate aminotransferase: N015_19690; aspartate aminotransferase: N015_09810.
* L-Aspartate => Oxaloacetate. L-Aspartate + H2O + Oxygen <=> Oxaloacetate + Ammonia + Hydrogen peroxide (R00357, EC 1.4.3.16). Catalysed by L-aspartate oxidase: nadB (N015_20845).
* L-Asparagine => L-Aspartate. L-Asparagine + H2O <=> L-Aspartate + Ammonia (R00485, EC 3.5.1.1). Catalysed by L-asparaginase: N015_01170.
* L-Aspartate => Fumarate. L-Aspartate <=> Fumarate + Ammonia (R00490, EC 4.3.1.1). Catalysed by aspartate ammonia-lyase: aspA (N015_01180).
* L-Aspartate <=> L-Asparagine. ATP + L-Aspartate + L-Glutamine + H2O <=> AMP + Diphosphate + L-Asparagine + L-Glutamate (R00578, EC 6.3.5.4). Catalysed by asparagine synthase (glutamine-hydrolysing): N015_08280.
* L-Aspartate => N6-(1,2-Dicarboxyethyl)-AMP. GTP + IMP + L-Aspartate <=> GDP + Orthophosphate + N6-(1,2-Dicarboxyethyl)-AMP (R01135, EC 6.3.4.4). Catalysed by adenylosuccinate synthase: N015_03460.
* N6-(1,2-Dicarboxyethyl)-AMP => Fumarate. N6-(1,2-Dicarboxyethyl)-AMP <=> Fumarate + AMP (R01083, EC 4.3.2.2). Catalysed by adenylosuccinate lyase: purB (N015_11165).
* L-Aspartate => N-Carbamoyl-L-aspartate. Carbamoyl phosphate + L-Aspartate <=> Orthophosphate + N-Carbamoyl-L-aspartate (R01397, EC 2.1.3.2). Catalysed by aspartate carbamoyltransferase catalytic subunit: N015_02895.
* L-Aspartate => N-(L-Arginino)succinate. ATP + L-Citrulline + L-Aspartate <=> AMP + Diphosphate + N-(L-Arginino)succinate (R01954, EC 6.3.4.5). Catalysed by argininosuccinate synthase: N015_20480.
* N-(L-Arginino)succinate => Fumarate. N-(L-Arginino)succinate <=> Fumarate + L-Arginine (R01086, EC 4.3.2.1). Catalysed by argininosuccinate lyase: argH (N015_25875).
